EMBL GEMs Mangrovimonas yunxiaonensis LY01: NAD Metabolism
Organism: Mangrovimonas yunxiaonensis LY01
6 reactions and 4 genes.
The model file names no subsystems; reactions are grouped by the subsystem or pathway that their identifiers have in BiGG, VMH, KEGG or MetaCyc, so a group may be only a fragment of its pathway.

reaction | equation | compartment | EC | gene rule | PMID
Nicotinate-mononucleotide adenylyltransferase | ATP + Deamino-NAD+ + L-Glutamine + H2O => AMP + L-Glutamate + H+ + NAD+ + Diphosphate | cytosol | 6.3.5.1 | WP_036118872.1 | -
Nicotinamide ribonucleotide phosphohydrolase | H2O + NMN => Phosphate + N Ribosylnicotinamide C11H15N2O5 | cytosol | 3.1.3.5 | WP_036117792.1 | -
Purine nucleoside phosphorylase | Phosphate + N Ribosylnicotinamide C11H15N2O5 <=> H+ + Nicotinamide + Alpha-D-Ribose 1-phosphate | cytosol | 2.4.2.1 | WP_036117707.1 or WP_036121102.1 | -
Nucleotide phosphatase | H+ + Nicotinate + Alpha-D-Ribose 1-phosphate => Phosphate + Nicotinate D-ribonucleoside | cytosol | 2.4.2.1 | WP_036121102.1 | -
Nicotinate D-ribonucleotide synthase (ATP) | ATP + Nicotinate D-ribonucleoside => ADP + H+ + Nicotinate D-ribonucleotide | cytosol | 2.7.1.173 | - | -
5'-nucleotidase | H2O + Nicotinate D-ribonucleotide => Phosphate + Nicotinate D-ribonucleoside | cytosol | 3.1.3.5 | WP_036117792.1 | -

Genes: WP_036118872.1, WP_036117792.1, WP_036121102.1, WP_036117707.1